glysoja_049467 targets
Glycine soja, PlantRegMap

Method: promoter motif matches that lie in conserved elements or pass the FunTFBS conservation filter

Targets with a functional binding site (FunTFBS) (28):
glysoja_000422, glysoja_000726, glysoja_000728, glysoja_001636, glysoja_003543, glysoja_004927, glysoja_005727, glysoja_007102, glysoja_007324, glysoja_007622, glysoja_008762, glysoja_010106, glysoja_013535, glysoja_014166, glysoja_014492, glysoja_016702, glysoja_017826, glysoja_018626, glysoja_021117, glysoja_025484, glysoja_029402, glysoja_030125, glysoja_030899, glysoja_031794, glysoja_039708,
glysoja_039931, glysoja_044119, glysoja_047915

Targets with a motif in a conserved element (258):
glysoja_016444, glysoja_014948, glysoja_049889, glysoja_038358, glysoja_015951, glysoja_019940, glysoja_019932, glysoja_017045, glysoja_015995, glysoja_027043, glysoja_045338, glysoja_036863, glysoja_032299, glysoja_022029, glysoja_022008, glysoja_006109, glysoja_024519, glysoja_019355, glysoja_012889, glysoja_042018, glysoja_014614, glysoja_049565, glysoja_041235, glysoja_040000, glysoja_002539,
glysoja_003800, glysoja_021664, glysoja_013457, glysoja_048848, glysoja_046116, glysoja_026559, glysoja_012287, glysoja_032195, glysoja_028034, glysoja_036208, glysoja_026360, glysoja_026340, glysoja_044444, glysoja_032228, glysoja_048290, glysoja_003179, glysoja_047181, glysoja_023682, glysoja_024222, glysoja_019555, glysoja_045315, glysoja_030895, glysoja_028006, glysoja_035767, glysoja_024946,
glysoja_003505, glysoja_031857, glysoja_022171, glysoja_036831, glysoja_015833, glysoja_042243, glysoja_048181, glysoja_014433, glysoja_023946, glysoja_002995, glysoja_000596, glysoja_009969, glysoja_048029, glysoja_012661, glysoja_035031, glysoja_046152, glysoja_016657, glysoja_009029, glysoja_014199, glysoja_001161, glysoja_046599, glysoja_017176, glysoja_037686, glysoja_016283, glysoja_027116,
glysoja_034386, glysoja_042573, glysoja_019633, glysoja_045509, glysoja_014264, glysoja_013360, glysoja_049972, glysoja_005311, glysoja_049607, glysoja_044692, glysoja_011389, glysoja_044737, glysoja_024088, glysoja_034410, glysoja_032093, glysoja_024785, glysoja_028086, glysoja_041169, glysoja_015313, glysoja_023457, glysoja_026352, glysoja_010978, glysoja_004839, glysoja_032735, glysoja_001715,
glysoja_043813, glysoja_020431, glysoja_040785, glysoja_007857, glysoja_037004, glysoja_028909, glysoja_027147, glysoja_041970, glysoja_027169, glysoja_030271, glysoja_004162, glysoja_047156, glysoja_012720, glysoja_009823, glysoja_033565, glysoja_013182, glysoja_008005, glysoja_018332, glysoja_024450, glysoja_000552, glysoja_029235, glysoja_000471, glysoja_013808, glysoja_025968, glysoja_041846,
glysoja_037722, glysoja_045321, glysoja_015915, glysoja_034823, glysoja_005163, glysoja_019824, glysoja_026349, glysoja_009528, glysoja_005241, glysoja_027599, glysoja_013058, glysoja_011260, glysoja_027821, glysoja_017186, glysoja_008373, glysoja_006371, glysoja_024518, glysoja_033656, glysoja_031055, glysoja_008724, glysoja_015696, glysoja_034893, glysoja_005552, glysoja_048426, glysoja_030882,
glysoja_045549, glysoja_025797, glysoja_012516, glysoja_015761, glysoja_001357, glysoja_031993, glysoja_038787, glysoja_014296, glysoja_026945, glysoja_004984, glysoja_000154, glysoja_001408, glysoja_027054, glysoja_021569, glysoja_006298, glysoja_007047, glysoja_046000, glysoja_019453, glysoja_049334, glysoja_002085, glysoja_003444, glysoja_014047, glysoja_002360, glysoja_017198, glysoja_020632,
glysoja_032693, glysoja_017177, glysoja_048881, glysoja_026193, glysoja_000397, glysoja_016461, glysoja_023844, glysoja_005748, glysoja_030604, glysoja_016145, glysoja_038544, glysoja_041436, glysoja_038084, glysoja_016274, glysoja_028993, glysoja_021127, glysoja_007390, glysoja_028347, glysoja_048200, glysoja_003032, glysoja_040464, glysoja_006580, glysoja_025967, glysoja_029337, glysoja_005532,
glysoja_004128, glysoja_048672, glysoja_003089, glysoja_039118, glysoja_047499, glysoja_000518, glysoja_019663, glysoja_038661, glysoja_001517, glysoja_019484, glysoja_010040, glysoja_017298, glysoja_035781, glysoja_006892, glysoja_014313, glysoja_035187, glysoja_039367, glysoja_036052, glysoja_024098, glysoja_000038, glysoja_003836, glysoja_030715, glysoja_022585, glysoja_034096, glysoja_013293,
glysoja_018638, glysoja_029962, glysoja_039171, glysoja_005492, glysoja_016024, glysoja_011177, glysoja_039166, glysoja_032949, glysoja_030157, glysoja_033789, glysoja_042862, glysoja_009406, glysoja_015807, glysoja_029555, glysoja_013914, glysoja_017986, glysoja_010658, glysoja_015681, glysoja_015647, glysoja_047582, glysoja_009517, glysoja_024560, glysoja_043492, glysoja_003876, glysoja_007411,
glysoja_049069, glysoja_003178, glysoja_019166, glysoja_044061, glysoja_002323, glysoja_018343, glysoja_001220, glysoja_006235
